One subsystem of EMBL GEMs Domibacillus indicus SD 111, a genome-scale metabolic model of Domibacillus indicus SD 111: 3 reactions and 2 genes.
The model file names no subsystems; reactions are grouped by the subsystem or pathway that their identifiers have in BiGG, VMH, KEGG or MetaCyc, so a group may be only a fragment of its pathway.

- L-Alanine + H2O + NAD+ => H+ + NADH + Ammonium + Pyruvate in the cytosol. L-alanine dehydrogenase (EC 1.4.1.1), encoded by WP_046176414.1.
- Glyceraldehyde 3-phosphate + L-Glutamine + Alpha-D-Ribose 5-phosphate => L-Glutamate + H+ + 3 H2O + Phosphate + Pyridoxal 5'-phosphate in the cytosol. Pyridoxal-5-phosphate synthase, no gene assigned.
- N2-Acetyl-L-ornithine + L-Glutamate <=> N-Acetyl-L-glutamate + Ornithine in the cytosol. Ornithine transacetylase (EC 2.3.1.35), encoded by WP_046176039.1.

Genes: WP_046176414.1, WP_046176039.1

Subsystem: Amino Acid Metabolism